MapMan bin: Chromatin organisation > post-translational histone modification > histone methylation > lysine methylation > histone H3K9 methylation > histone H3K9 methyltransferase (KYP)
Species: Oryza sativa Japonica Group
Database: MapMan bin assignment (MapMan store resource 541)
Identifier: 12.3.1.1.8.1
Parent bin: Chromatin organisation > post-translational histone modification > histone methylation > lysine methylation > histone H3K9 methylation

Genes assigned to this bin (1):
- LOC4326952 (histone-lysine N-methyltransferase, H3 lysine-9 specific SUVH4)
